Organism: Trifolium pratense
Source: MapMan bin assignment (PLAZA 5.0)

Genes assigned to this bin (2):
- TPR.G21091
- TPR.G21914

MapMan bin: Protein biosynthesis > ribosome biogenesis > small ribosomal subunit (SSU) > SSU proteome > component RPS27a
Identifier: 17.1.3.1.29
Parent bin: Protein biosynthesis > ribosome biogenesis > small ribosomal subunit (SSU) > SSU proteome
